Organism: Pseudoalteromonas caenipelagi. Proteins placed by automatic annotation (unreviewed entries).

Member: glucosamine-1-phosphate N-acetyltransferase (EC 2.3.1.157); UDP-N-acetylglucosamine diphosphorylase (EC 2.7.7.23). Genes: glmU (HG263_12295, A0A849VEW0)
  alpha-D-glucosamine 1-phosphate + acetyl-CoA = N-acetyl-alpha-D-glucosamine 1-phosphate + CoA + H(+) [RHEA:13725]
  N-acetyl-alpha-D-glucosamine 1-phosphate + UTP + H(+) = UDP-N-acetyl-alpha-D-glucosamine + diphosphate [RHEA:13509]
Member: UDP-3-O-(3-hydroxymyristoyl)glucosamine N-acyltransferase (EC 2.3.1.191). Genes: lpxD (HG263_20070, A0A849VJI4)
  a UDP-3-O-[(3R)-3-hydroxyacyl]-alpha-D-glucosamine + a (3R)-hydroxyacyl-[ACP] = a UDP-2-N,3-O-bis[(3R)-3-hydroxyacyl]-alpha-D-glucosamine + holo-[ACP] + H(+) [RHEA:53836]
Member: lipid-A-disaccharide synthase (EC 2.4.1.182). Genes: lpxB (HG263_20055, A0A849VHP2)
  a lipid X + a UDP-2-N,3-O-bis[(3R)-3-hydroxyacyl]-alpha-D-glucosamine = a lipid A disaccharide + UDP + H(+) [RHEA:67828]

Pathway: LPS lipid A biosynthesis (bacterial outer membrane biogenesis) in Pseudoalteromonas caenipelagi.
